Organism: Enteractinococcus coprophilus. Proteins placed by automatic annotation (unreviewed entries).

Sub-pathway: L-valine from pyruvate
Step 1 of 4: acetolactate synthase (EC 2.2.1.6). Genes: FB556_1031 (A0A543AIH7), FB556_1032 (A0A543AIJ8)
  2 pyruvate + H(+) = (2S)-2-acetolactate + CO2 [RHEA:25249]
Step 2 of 4: ketol-acid reductoisomerase (NADP(+)) (EC 1.1.1.86); ketol-acid reductoisomerase [NAD(P)(+)] (EC 1.1.1.383). Genes: ilvC (FB556_1033, A0A543AIP1)
  (2R)-2,3-dihydroxy-3-methylbutanoate + NADP(+) = (2S)-2-acetolactate + NADPH + H(+) [RHEA:22068]
  (2R,3R)-2,3-dihydroxy-3-methylpentanoate + NADP(+) = (S)-2-ethyl-2-hydroxy-3-oxobutanoate + NADPH + H(+) [RHEA:13493]
Step 3 of 4: dihydroxy-acid dehydratase (EC 4.2.1.9). Genes: ilvD (FB556_1030, A0A543AII0)
  (2R)-2,3-dihydroxy-3-methylbutanoate = 3-methyl-2-oxobutanoate + H2O [RHEA:24809]
  (2R,3R)-2,3-dihydroxy-3-methylpentanoate = (S)-3-methyl-2-oxopentanoate + H2O [RHEA:27694]
Step 4 of 4: branched-chain-amino-acid transaminase (EC 2.6.1.42). Genes: FB556_1041 (A0A543AII4)
  L-isoleucine + 2-oxoglutarate = (S)-3-methyl-2-oxopentanoate + L-glutamate [RHEA:24801]
  L-valine + 2-oxoglutarate = 3-methyl-2-oxobutanoate + L-glutamate [RHEA:24813]
  L-leucine + 2-oxoglutarate = 4-methyl-2-oxopentanoate + L-glutamate [RHEA:18321]

Pathway: L-valine biosynthesis (amino-acid biosynthesis) in Enteractinococcus coprophilus.
